Organism: Rattus norvegicus (translated from human by orthology)

Regulation collected from pathway and interaction resources:
Phosphorylation at Tyr20 by Plk1 [SIGNOR; PMID 21148584]
Phosphorylation at Thr34 by Cdk1 [SIGNOR; PMID 11861764]
Phosphorylation at Thr117 by Aurkb [SIGNOR; PMID 17457057]

Target: Birc5
Identifier: Q9JHY7
Protein name: Baculoviral IAP repeat-containing protein 5